A KEGG organism pathway
Organism: Candidatus Lokiarchaeum ossiferum (Prokaryotes > Archaea > Promethearchaeota > Lokiarchaeum)
Projected from a reference pathway through KEGG orthologs, so not all of it need apply to this organism.

[Genes]
* NEF87_001647: Proteasome-activating nucleotidase [K03420]
* NEF87_002292: Proteasome-activating nucleotidase [K03420]
* NEF87_002627: Proteasome-activating nucleotidase [K03420]
* NEF87_001831: Proteasome subunit alpha [K03432; EC 3.4.25.1]
* NEF87_003031: Proteasome subunit alpha [K03432; EC 3.4.25.1]
* NEF87_002554: Proteasome subunit alpha [K03432; EC 3.4.25.1]
* NEF87_001989: Proteasome subunit beta [K03433; EC 3.4.25.1]
* NEF87_002449: Proteasome subunit beta [K03433; EC 3.4.25.1]
* NEF87_003696: Proteasome subunit beta [K03433; EC 3.4.25.1]

This pathway is Proteasome - Candidatus Lokiarchaeum ossiferum.
KEGG pathway lob03050
Class: Genetic Information Processing > Folding, sorting and degradation
